Terpenoid backbone biosynthesis in Chitinophaga arvensicola DSM 3695
Subsystem of EMBL GEMs Chitinophaga arvensicola DSM 3695, a genome-scale metabolic model of Chitinophaga arvensicola DSM 3695. It holds 3 reactions and 2 genes.
The model file names no subsystems; reactions are grouped by the subsystem or pathway that their identifiers have in BiGG, VMH, KEGG or MetaCyc, so a group may be only a fragment of its pathway.

reaction | equation | compartment | EC | gene rule | PMID
DMPPS_syn: 1-hydroxy-2-methyl-2-(E)-butenyl 4-diphosphate reductase (dmpp) | H+ + 1-hydroxy-2-methyl-2-(E)-butenyl 4-diphosphate + NADPH => Dimethylallyl diphosphate + H2O + NADP+ | cytosol | 1.17.1.2 | WP_089893731.1 | -
HMGL: Hydroxymethylglutaryl-CoA lyase | Hydroxymethylglutaryl CoA => Acetoacetate + Acetyl-CoA | cytosol | 4.1.3.4 | WP_089900317.1 | -
IPDPS_syn: 1-hydroxy-2-methyl-2-(E)-butenyl 4-diphosphate reductase (ipdp) | H+ + 1-hydroxy-2-methyl-2-(E)-butenyl 4-diphosphate + NADPH => H2O + Isopentenyl diphosphate + NADP+ | cytosol | 1.17.1.2 | WP_089893731.1 | -